Pathway: Riboflavin metabolism - Spirosoma rhododendri
KEGG pathway srho00740
Organism: Spirosoma rhododendri (Prokaryotes > Bacteria > Bacteroidota > Spirosoma)
The steps and any description are KEGG's general ones. This genome's genes are matched to them by orthology.
Class: Metabolism > Metabolism of cofactors and vitamins

Riboflavin biosynthesis, plants and bacteria, GTP => riboflavin/FMN/FAD (module M00125, partly present)
1) GTP => 2,5-Diamino-6-(5-phospho-D-ribosylamino)pyrimidin-4(3H)-one. GTP + 4 H2O <=> Formate + 2,5-Diamino-6-(5-phospho-D-ribosylamino)pyrimidin-4(3H)-one + 2 Orthophosphate (R00425, EC 3.5.4.25). Catalysed by 3,4-dihydroxy 2-butanone 4-phosphate synthase / GTP cyclohydrolase II: HH216_06215.
2) 2,5-Diamino-6-(5-phospho-D-ribosylamino)pyrimidin-4(3H)-one => 5-Amino-6-(5'-phosphoribosylamino)uracil. 2,5-Diamino-6-(5-phospho-D-ribosylamino)pyrimidin-4(3H)-one + H2O <=> 5-Amino-6-(5'-phosphoribosylamino)uracil + Ammonia (R03459, EC 3.5.4.26). Catalysed by diaminohydroxyphosphoribosylaminopyrimidine deaminase / 5-amino-6-(5-phosphoribosylamino)uracil reductase: ribD (HH216_12275).
3) 5-Amino-6-(5'-phosphoribosylamino)uracil => 5-Amino-6-(5'-phospho-D-ribitylamino)uracil. 5-Amino-6-(5'-phospho-D-ribitylamino)uracil + NADP+ <=> 5-Amino-6-(5'-phosphoribosylamino)uracil + NADPH + H+ (R03458, EC 1.1.1.193). Catalysed by diaminohydroxyphosphoribosylaminopyrimidine deaminase / 5-amino-6-(5-phosphoribosylamino)uracil reductase: ribD.
4) 5-Amino-6-(5'-phospho-D-ribitylamino)uracil => 5-Amino-6-(1-D-ribitylamino)uracil. Reaction R07280. No gene is listed for this step.
5) New starting compound: D-Ribulose 5-phosphate => L-3,4-Dihydroxybutan-2-one 4-phosphate. D-Ribulose 5-phosphate <=> L-3,4-Dihydroxybutan-2-one 4-phosphate + Formate (R07281, EC 4.1.99.12). Catalysed by 3,4-dihydroxy 2-butanone 4-phosphate synthase / GTP cyclohydrolase II: HH216_06215.
6) 5-Amino-6-(1-D-ribitylamino)uracil + L-3,4-Dihydroxybutan-2-one 4-phosphate => 6,7-Dimethyl-8-(D-ribityl)lumazine. 5-Amino-6-(1-D-ribitylamino)uracil + L-3,4-Dihydroxybutan-2-one 4-phosphate <=> 6,7-Dimethyl-8-(D-ribityl)lumazine + 2 H2O + Orthophosphate (R04457, EC 2.5.1.78). Catalysed by 6,7-dimethyl-8-ribityllumazine synthase: HH216_05885.
7) 6,7-Dimethyl-8-(D-ribityl)lumazine => Riboflavin. 2 6,7-Dimethyl-8-(D-ribityl)lumazine <=> Riboflavin + 5-Amino-6-(1-D-ribitylamino)uracil (R00066, EC 2.5.1.9). Catalysed by riboflavin synthase: HH216_13875.
8) Riboflavin => FMN. ATP + Riboflavin <=> ADP + FMN (R00549, EC 2.7.1.26). Catalysed by riboflavin kinase / FMN adenylyltransferase: HH216_13585.
9) FMN => FAD. ATP + FMN <=> Diphosphate + FAD (R00161, EC 2.7.7.2). Catalysed by riboflavin kinase / FMN adenylyltransferase: HH216_13585.
